Butanoate metabolism in Limosilactobacillus portuensis
Subsystem of 2742601.4 (emmamglass/ProbioticsAndWomensHealth), a genome-scale metabolic model of Limosilactobacillus portuensis. It holds 5 reactions and 3 genes.
The model file names no subsystems; reactions are grouped by the subsystem or pathway that their identifiers have in BiGG, VMH, KEGG or MetaCyc, so a group may be only a fragment of its pathway.
Gene identifiers with a prefix, such as lmu:LBLM1_00730, appear to be sequence matches in KEGG and can belong to other species.

1. (S,S)-Butane-2,3-diol:NAD+ oxidoreductase, EC 1.1.1.76
   (S,S)-2,3-Butanediol + NAD <-> NADH + H+ + ACTN  (cytosol)
   Genes: lmu:LBLM1_00730 or lrr:N134_07965

2. Acetoin:NAD+ oxidoreductase, EC 1.1.1.-, 1.1.1.304, 1.1.1.5
   ACTN + NAD <-> DTYL + NADH + H+  (cytosol)
   Genes: lmu:LBLM1_00730 or lrr:N134_07965

3. (R)-Acetoin:NAD+ oxidoreductase, EC 1.1.1.303
   (-)-acetoin + NAD <-> NADH + H+ + DTYL  (cytosol)
   Genes: lmu:LBLM1_00730 or lrr:N134_07965

4. (R,R)-Butane-2,3-diol:NAD+ oxidoreductase, EC 1.1.1.4
   BDOH + NAD <-> NADH + H+ + ACTN  (cytosol)
   Genes: lmu:LBLM1_00730 or lrr:N134_07965

5. butanal dehydrogenase, EC 1.2.1.10, 1.2.1.57, 1.2.1.87
   Butanal + NAD + CoA <-> Butyryl-CoA + NADH + H+  (cytosol)
   Genes: lor:AYI71_04465